A KEGG organism pathway
Organism: Paraburkholderia graminis (Prokaryotes > Bacteria > Betaproteobacteria > Paraburkholderia)
Projected from a reference pathway through KEGG orthologs, so not all of it need apply to this organism.

Reactions
* epsilon-Caprolactone => 6-Hydroxyhexanoic acid. epsilon-Caprolactone + H2O <=> 6-Hydroxyhexanoic acid (R03751, EC 3.1.1.17). Catalysed by gluconolactonase: CUJ91_28430, CUJ91_28655, CUJ91_33895.
* 6-Hydroxyhexanoic acid => Adipate semialdehyde. 6-Hydroxyhexanoic acid + NADP+ <=> Adipate semialdehyde + NADPH + H+ (R05231, EC 1.1.1.2). Catalysed by alcohol dehydrogenase (NADP+): CUJ91_10630.
* 5-Carboxy-2-pentenoyl-CoA => (3S)-3-Hydroxyadipyl-CoA. 5-Carboxy-2-pentenoyl-CoA + H2O <=> (3S)-3-Hydroxyadipyl-CoA (R06942, EC 4.2.1.17). Catalysed by enoyl-CoA hydratase: CUJ91_15825.

Name of this pathway: Caprolactam degradation - Paraburkholderia graminis
KEGG pathway pgp00930
Class: Metabolism > Xenobiotics biodegradation and metabolism
